Nitrogen metabolism - Streptococcus dentalis
KEGG pathway sden00910
Organism: Streptococcus dentalis (Prokaryotes > Bacteria > Bacilli > Streptococcus)
Genes are placed on KEGG's reference pathway by orthology. The organism may not use every step.
Class: Metabolism > Energy metabolism

Reactions
* Carbamoyl phosphate => Carbamate. ATP + Carbamate <=> ADP + Carbamoyl phosphate (R01395, EC 2.7.2.2). Catalysed by carbamate kinase: arcC (SM121_08380).
* Ammonia => L-Glutamine. ATP + L-Glutamate + Ammonia <=> ADP + Orthophosphate + L-Glutamine (R00253, EC 6.3.1.2). Catalysed by glutamine synthetase: glnA (SM121_03250).
* L-Glutamate <=> Ammonia. L-Glutamate + NADP+ + H2O <=> 2-Oxoglutarate + Ammonia + NADPH + H+ (R00248, EC 1.4.1.4). Catalysed by glutamate dehydrogenase (NADP+): gdhA (SM121_03485).
* CO2 => HCO3-. HCO3- + H+ <=> CO2 + H2O (R10092, EC 4.2.1.1). Catalysed by carbonic anhydrase: SM121_03005.
